N-acetylneuraminate degradation in Flagellimonas hadalis

Class: Amino-sugar metabolism. Proteins placed by automatic annotation (unreviewed entries).

Sub-pathway: D-fructose 6-phosphate from N-acetylneuraminate
Step 5 of 5: glucosamine-6-phosphate deaminase (EC 3.5.99.6). Genes: nagB (FOT42_013695, A0A5N5J1D0)
  alpha-D-glucosamine 6-phosphate + H2O = beta-D-fructose 6-phosphate + NH4(+) [RHEA:12172]
